Heme O biosynthesis in Pedobacter miscanthi

Class: Porphyrin-containing compound metabolism. Proteins placed by automatic annotation (unreviewed entries).

Sub-pathway: heme O from protoheme
Step 1 of 1: heme o synthase (EC 2.5.1.141). Genes: cyoE (DRW42_04995, A0A366L920)
  heme b + (2E,6E)-farnesyl diphosphate + H2O = Fe(II)-heme o + diphosphate [RHEA:28070]
